Organism: Rhodobacter capsulatus SB 1003, genome GCF_000021865.1 (Alphaproteobacteria); 5 of 7 orthologous groups of one pathway present.

- NrdD, Anaerobic ribonucleoside-triphosphate reductase (COG1328; EC 1.1.98.6): RCAP_RS16510 (WP_013069038.1, 676 aa)
- Dcd, dCTP deaminase (COG0717; EC 3.5.4.13): RCAP_RS09515 (WP_031330518.1, 362 aa)
- Dut, dUTP pyrophosphatase (dUTPase) (COG0756; EC 3.6.1.23): RCAP_RS02315 (WP_013066200.1, 155 aa)
- ThyX, Thymidylate synthase, FAD-dependent (COG1351; EC 2.1.1.148): RCAP_RS15025 (WP_013068738.1, 304 aa)
- Tmk, Thymidylate kinase (COG0125; EC 2.7.4.9): RCAP_RS06250 (WP_013066987.1, 206 aa)
Not found in this genome: Dut2 (COG4508), ThyA (COG0207)

Pathway or system: Thymidylate biosynthesis.
